# Vesicle trafficking > endocytic trafficking > ESCRT-mediated sorting > ESCRT-II complex > component VPS25

Organism: Avicennia marina
Source: MapMan bin assignment (PLAZA 5.0)

Genes assigned to this bin (1):
- MSTRG.1795

Identifier: 22.4.1.2.2
Parent bin: Vesicle trafficking > endocytic trafficking > ESCRT-mediated sorting > ESCRT-II complex
